Pathway: Glycine, serine and threonine metabolism - Halomonas cupida
KEGG pathway hck00260
Organism: Halomonas cupida (Prokaryotes > Bacteria > other Gammaproteobacteria > Halomonas)
Genes are placed on KEGG's reference pathway by orthology. The organism may not use every step.
Class: Metabolism > Amino acid metabolism

Serine is derived from 3-phospho-D-glycerate, an intermediate of glycolysis, and glycine is derived from serine. Threonine is an essential amino acid, which animals cannot synthesize. In bacteria and plants, threonine is derived from aspartate.

Betaine degradation, bacteria, betaine => pyruvate (module M00975, complete in this genome)
1. Betaine => N,N-Dimethylglycine. Betaine + NADH + H+ + Oxygen <=> N,N-Dimethylglycine + NAD+ + Formaldehyde + H2O (R13016, EC 1.14.13.251). Catalysed by glycine betaine monooxygenase A: MRB56_18590; glycine betaine monooxygenase B: MRB56_18585.
2. N,N-Dimethylglycine => Sarcosine. N,N-Dimethylglycine + 2 Oxidized ferredoxin + H2O <=> Sarcosine + Formaldehyde + 2 Reduced ferredoxin + 2 H+ (R13028, EC 1.5.7.3). Catalysed by N,N-dimethylglycine/sarcosine dehydrogenase: dgcA (MRB56_18635); N,N-dimethylglycine/sarcosine dehydrogenase ferredoxin subunit: MRB56_18630; N,N-dimethylglycine/sarcosine catabolism electron transfer flavoprotein subunit alpha: MRB56_18625; N,N-dimethylglycine/sarcosine catabolism electron transfer flavoprotein subunit beta: MRB56_18620.
3. Sarcosine => Glycine. Sarcosine + H2O + Oxygen <=> Glycine + Formaldehyde + Hydrogen peroxide (R00610, EC 1.5.3.1). Catalysed by sarcosine oxidase, subunit alpha: MRB56_18560, MRB56_20005; sarcosine oxidase, subunit beta: MRB56_18570; sarcosine oxidase, subunit delta: MRB56_18565; sarcosine oxidase, subunit gamma: MRB56_18555. Alternatively: Sarcosine + Tetrahydrofolate + Oxygen <=> Glycine + 5,10-Methylenetetrahydrofolate + Hydrogen peroxide (R12967, EC 1.5.3.24). Catalysed by sarcosine oxidase, subunit alpha: MRB56_18560, MRB56_20005; sarcosine oxidase, subunit beta: MRB56_18570; sarcosine oxidase, subunit delta: MRB56_18565; sarcosine oxidase, subunit gamma: MRB56_18555. Alternatively: Sarcosine + 2 Oxidized ferredoxin + H2O <=> Glycine + Formaldehyde + 2 Reduced ferredoxin + 2 H+ (R13029, EC 1.5.7.3). Catalysed by N,N-dimethylglycine/sarcosine dehydrogenase: dgcA; N,N-dimethylglycine/sarcosine dehydrogenase ferredoxin subunit: MRB56_18630; N,N-dimethylglycine/sarcosine catabolism electron transfer flavoprotein subunit alpha: MRB56_18625; N,N-dimethylglycine/sarcosine catabolism electron transfer flavoprotein subunit beta: MRB56_18620.
4. Glycine <=> L-Serine. 5,10-Methylenetetrahydrofolate + Glycine + H2O <=> Tetrahydrofolate + L-Serine (R00945, EC 2.1.2.1). Catalysed by glycine hydroxymethyltransferase: MRB56_18205, MRB56_18575.
5. L-Serine => Pyruvate. L-Serine <=> Pyruvate + Ammonia (R00220, EC 4.3.1.17, 4.3.1.19). Catalysed by L-serine dehydratase: MRB56_18690; threonine dehydratase: ilvA (MRB56_00115), eutB (MRB56_05125), MRB56_06200.

Threonine biosynthesis, aspartate => homoserine => threonine (module M00018, complete in this genome)
1. L-Aspartate => 4-Phospho-L-aspartate. ATP + L-Aspartate <=> ADP + 4-Phospho-L-aspartate (R00480, EC 2.7.2.4). Catalysed by aspartate kinase: MRB56_18930.
2. 4-Phospho-L-aspartate => L-Aspartate 4-semialdehyde. L-Aspartate 4-semialdehyde + Orthophosphate + NADP+ <=> 4-Phospho-L-aspartate + NADPH + H+ (R02291, EC 1.2.1.11). Catalysed by aspartate-semialdehyde dehydrogenase: asd (MRB56_13455).
3. L-Aspartate 4-semialdehyde <=> L-Homoserine. L-Homoserine + NAD+ <=> L-Aspartate 4-semialdehyde + NADH + H+ (R01773, EC 1.1.1.3). Catalysed by homoserine dehydrogenase: MRB56_20520. Alternatively: L-Homoserine + NADP+ <=> L-Aspartate 4-semialdehyde + NADPH + H+ (R01775, EC 1.1.1.3). Catalysed by homoserine dehydrogenase: MRB56_20520.
4. L-Homoserine => O-Phospho-L-homoserine. ATP + L-Homoserine <=> ADP + O-Phospho-L-homoserine (R01771, EC 2.7.1.39). Catalysed by homoserine kinase type II: MRB56_21275.
5. O-Phospho-L-homoserine => L-Threonine. O-Phospho-L-homoserine + H2O <=> L-Threonine + Orthophosphate (R01466, EC 4.2.3.1). Catalysed by threonine synthase: thrC (MRB56_20515), MRB56_21875.

Ectoine biosynthesis, aspartate => ectoine (module M00033, complete in this genome)
1. L-Aspartate => 4-Phospho-L-aspartate. Reaction R00480 (MRB56_18930), as in step 1 of module M00018.
2. 4-Phospho-L-aspartate => L-Aspartate 4-semialdehyde. Reaction R02291 (asd), as in step 2 of module M00018.
3. L-Aspartate 4-semialdehyde => L-2,4-Diaminobutanoate. L-Glutamate + L-Aspartate 4-semialdehyde <=> 2-Oxoglutarate + L-2,4-Diaminobutanoate (R06977, EC 2.6.1.76). Catalysed by diaminobutyrate-2-oxoglutarate transaminase: ectB (MRB56_11485); L-2,4-diaminobutyrate transaminase: MRB56_05120.
4. L-2,4-Diaminobutanoate => N(gamma)-Acetyldiaminobutyrate. L-2,4-Diaminobutanoate + Acetyl-CoA <=> N(gamma)-Acetyldiaminobutyrate + CoA (R06978, EC 2.3.1.178). Catalysed by L-2,4-diaminobutyric acid acetyltransferase: ectA (MRB56_11490).
5. N(gamma)-Acetyldiaminobutyrate => Ectoine. N(gamma)-Acetyldiaminobutyrate <=> H2O + Ectoine (R06979, EC 4.2.1.108). Catalysed by L-ectoine synthase: MRB56_11480.

Ectoine degradation, ectoine => aspartate (module M00919, complete in this genome)
1. Ectoine => N(alpha)-Acetyl-L-2,4-diaminobutyrate. Ectoine + H2O <=> N(alpha)-Acetyl-L-2,4-diaminobutyrate (R09800, EC 3.5.4.44). Catalysed by ectoine hydrolase: doeA (MRB56_05100).
2. N(alpha)-Acetyl-L-2,4-diaminobutyrate => L-2,4-Diaminobutanoate. N(alpha)-Acetyl-L-2,4-diaminobutyrate + H2O <=> L-2,4-Diaminobutanoate + Acetate (R09801, EC 3.5.1.125). Catalysed by N2-acetyl-L-2,4-diaminobutanoate deacetylase: doeB (MRB56_05105).
3. L-2,4-Diaminobutanoate => L-Aspartate 4-semialdehyde. Reaction R06977 (ectB, MRB56_05120), as in step 3 of module M00033.
4. L-Aspartate 4-semialdehyde => L-Aspartate. L-Aspartate 4-semialdehyde + NAD+ + H2O <=> L-Aspartate + NADH + H+ (R09805, EC 1.2.1.-). Catalysed by aspartate-semialdehyde dehydrogenase: MRB56_05115.

Serine biosynthesis, glycerate-3P => serine (module M00020, complete in this genome)
1. 3-Phospho-D-glycerate <=> 3-Phosphonooxypyruvate. 3-Phospho-D-glycerate + NAD+ <=> 3-Phosphonooxypyruvate + NADH + H+ (R01513, EC 1.1.1.95). Catalysed by D-3-phosphoglycerate dehydrogenase / 2-oxoglutarate reductase: serA (MRB56_00470).
2. 3-Phosphonooxypyruvate <=> O-Phospho-L-serine. O-Phospho-L-serine + 2-Oxoglutarate <=> 3-Phosphonooxypyruvate + L-Glutamate (R04173, EC 2.6.1.52). Catalysed by phosphoserine aminotransferase: serC (MRB56_10085).
3. O-Phospho-L-serine => L-Serine. O-Phospho-L-serine + H2O <=> L-Serine + Orthophosphate (R00582, EC 3.1.3.3). Catalysed by phosphoserine phosphatase: serB (MRB56_17570).

Betaine biosynthesis, choline => betaine (module M00555, complete in this genome)
1. Choline => Betaine aldehyde. Choline + Acceptor <=> Betaine aldehyde + Reduced acceptor (R01025, EC 1.1.99.1). Catalysed by choline dehydrogenase: betA (MRB56_07775).
2. Betaine aldehyde => Betaine. Betaine aldehyde + NAD+ + H2O <=> Betaine + NADH + 2 H+ (R02565, EC 1.2.1.8). Catalysed by betaine-aldehyde dehydrogenase: MRB56_02125, betB (MRB56_07780). Alternatively: Betaine aldehyde + NADP+ + H2O <=> Betaine + NADPH + 2 H+ (R02566, EC 1.2.1.8). Catalysed by betaine-aldehyde dehydrogenase: MRB56_02125, betB.

Glycine cleavage system (module M00621, complete in this genome)
1. Glycine + Lipoylprotein <=> [Protein]-S8-aminomethyldihydrolipoyllysine + CO2 (R03425, EC 1.4.4.2). Catalysed by glycine cleavage system P protein (glycine dehydrogenase): gcvP (MRB56_11840).
2. [Protein]-S8-aminomethyldihydrolipoyllysine + Tetrahydrofolate <=> Dihydrolipoylprotein + 5,10-Methylenetetrahydrofolate + Ammonia (R04125, EC 2.1.2.10). Catalysed by glycine cleavage system T protein (aminomethyltransferase): gcvT (MRB56_11825).
3. Dihydrolipoylprotein => Lipoylprotein. Dihydrolipoylprotein + NAD+ <=> Lipoylprotein + NADH + H+ (R03815, EC 1.8.1.4). Catalysed by dihydrolipoyl dehydrogenase: lpdA (MRB56_16905).
4. From the substrate of step 2: Glycine + Tetrahydrofolate => Ammonia + 5,10-Methylenetetrahydrofolate. Glycine + Tetrahydrofolate + NAD+ <=> 5,10-Methylenetetrahydrofolate + Ammonia + CO2 + NADH + H+ (R01221, EC 1.4.1.27). Catalysed by glycine cleavage system P protein (glycine dehydrogenase): gcvP; dihydrolipoyl dehydrogenase: lpdA; glycine cleavage system T protein (aminomethyltransferase): gcvT; glycine cleavage system H protein: gcvH (MRB56_11835).

Further reactions
- Ectoine => 5-Hydroxyectoine. Ectoine + 2-Oxoglutarate + Oxygen <=> 5-Hydroxyectoine + Succinate + CO2 (R08050, EC 1.14.11.55). Catalysed by ectoine hydroxylase: thpD (MRB56_21770).
- 5-Hydroxyectoine <=> (2S,3S)-2-Acetamido-3-hydroxy-4-aminobutyrate. 5-Hydroxyectoine + H2O <=> (2S,3S)-2-Acetamido-3-hydroxy-4-aminobutyrate (R13638, EC 3.5.4.44). Catalysed by ectoine hydrolase: doeA.
- (2S,3S)-2-Acetamido-3-hydroxy-4-aminobutyrate => 4-Amino-L-allothreonine. (2S,3S)-2-Acetamido-3-hydroxy-4-aminobutyrate + H2O <=> 4-Amino-L-allothreonine + Acetate (R13639, EC 3.5.1.125). Catalysed by N2-acetyl-L-2,4-diaminobutanoate deacetylase: doeB.
- L-Threonine <=> Glycine. L-Threonine <=> Glycine + Acetaldehyde (R00751, EC 4.1.2.48). Catalysed by threonine aldolase: ltaE (MRB56_04700), MRB56_19995.
- Glycine <=> Glyoxylate. Glycine + 2-Oxoglutarate <=> Glyoxylate + L-Glutamate (R00372, EC 2.6.1.44). Catalysed by alanine-glyoxylate transaminase / serine-glyoxylate transaminase / serine-pyruvate transaminase: MRB56_04690.
- Glycine <=> L-Allothreonine. L-Allothreonine <=> Glycine + Acetaldehyde (R06171, EC 4.1.2.48). Catalysed by threonine aldolase: ltaE, MRB56_19995.
- L-Threonine => 2-Oxobutanoate. L-Threonine <=> 2-Oxobutanoate + Ammonia (R00996, EC 4.3.1.19). Catalysed by threonine dehydratase: ilvA, eutB, MRB56_06200.
- L-Serine <=> Hydroxypyruvate. L-Serine + Pyruvate <=> Hydroxypyruvate + L-Alanine (R00585, EC 2.6.1.51). Catalysed by alanine-glyoxylate transaminase / serine-glyoxylate transaminase / serine-pyruvate transaminase: MRB56_04690.
- L-Serine <=> Glycine. L-Serine + Glyoxylate <=> Hydroxypyruvate + Glycine (R00588, EC 2.6.1.45). Catalysed by alanine-glyoxylate transaminase / serine-glyoxylate transaminase / serine-pyruvate transaminase: MRB56_04690.
- L-Serine <=> D-Serine (R00589, EC 5.1.1.10). Catalysed by amino-acid racemase: MRB56_07005.
- L-Serine => Phosphatidylserine. CDP-diacylglycerol + L-Serine <=> CMP + Phosphatidylserine (R01800, EC 2.7.8.8). Catalysed by CDP-diacylglycerol---serine O-phosphatidyltransferase: pssA (MRB56_02735).
- L-Serine => L-Tryptophan. L-Serine + Indoleglycerol phosphate <=> L-Tryptophan + D-Glyceraldehyde 3-phosphate + H2O (R02722, EC 4.2.1.20). Catalysed by tryptophan synthase alpha chain: trpA (MRB56_06145), trpA (MRB56_13435); tryptophan synthase beta chain: trpB (MRB56_06150), trpB (MRB56_13440).
- D-Glycerate <=> Hydroxypyruvate. D-Glycerate + NAD+ <=> Hydroxypyruvate + NADH + H+ (R01388, EC 1.1.1.29, 1.1.1.81). Catalysed by glycerate dehydrogenase: MRB56_11660; glyoxylate/hydroxypyruvate reductase: MRB56_05090.
- D-Glycerate <=> Hydroxypyruvate. D-Glycerate + NADP+ <=> Hydroxypyruvate + NADPH + H+ (R01392, EC 1.1.1.79, 1.1.1.81). Catalysed by glyoxylate/hydroxypyruvate reductase: MRB56_05090.
- D-Glycerate => 2-Phospho-D-glycerate. D-Glycerate + ATP <=> 2-Phospho-D-glycerate + ADP (R08572, EC 2.7.1.165). Catalysed by glycerate 2-kinase: MRB56_21130.
- 2-Phospho-D-glycerate <=> 3-Phospho-D-glycerate (R01518, EC 5.4.2.12). Catalysed by 2,3-bisphosphoglycerate-independent phosphoglycerate mutase: gpmI (MRB56_00170).

Modules complete in this genome
- Serine biosynthesis, glycerate-3P => serine (M00020)
- Ectoine biosynthesis, aspartate => ectoine (M00033)
- Threonine biosynthesis, aspartate => homoserine => threonine (M00018)
- Betaine biosynthesis, choline => betaine (M00555)
- Glycine cleavage system (M00621)
- Betaine degradation, bacteria, betaine => pyruvate (M00975)
- Ectoine degradation, ectoine => aspartate (M00919)
